L-serine biosynthesis in Mytilus coruscus

Class: Amino-acid biosynthesis. Proteins placed by automatic annotation (unreviewed entries).

Sub-pathway: L-serine from 3-phospho-D-glycerate
Step 2 of 3: phosphoserine transaminase (EC 2.6.1.52). Genes: MCOR_17295 (A0A6J8BCV3)
  O-phospho-L-serine + 2-oxoglutarate = 3-phosphooxypyruvate + L-glutamate [RHEA:14329]
  4-(phosphooxy)-L-threonine + 2-oxoglutarate = (R)-3-hydroxy-2-oxo-4-phosphooxybutanoate + L-glutamate [RHEA:16573]
